Protein translocation > nucleus > nucleocytoplasmic transport > nuclear pore complex (NPC) > linker subcomplex
Lupinus albus, MapMan bin assignment (PLAZA 5.0)

Identifier: 23.5.1.1.3
Parent bin: Protein translocation > nucleus > nucleocytoplasmic transport > nuclear pore complex (NPC)
Child terms with annotated genes: Protein translocation > nucleus > nucleocytoplasmic transport > nuclear pore complex (NPC) > linker subcomplex > scaffold nucleoporin (NUP93) (2); Protein translocation > nucleus > nucleocytoplasmic transport > nuclear pore complex (NPC) > linker subcomplex > scaffold nucleoporin (NUP88) (1)

Protein translocation > nucleus > nucleocytoplasmic transport > nuclear pore complex (NPC) > linker subcomplex > scaffold nucleoporin (NUP93) (2):
- Lalb_Chr24g0395581
- Lalb_Chr14g0373701

Protein translocation > nucleus > nucleocytoplasmic transport > nuclear pore complex (NPC) > linker subcomplex > scaffold nucleoporin (NUP88) (1):
- Lalb_Chr15g0084151
